Receptor: Pag.A06G002061.1.v3.1
Organism: Populus alba x Populus glandulosa

Ligands in cell-cell communication lists:
- Pag.B03G000953.1.v3.1: listed by PlantPhoneDB; from orthologs